Organism: Chenopodium quinoa
Source: MapMan bin assignment (MapMan store resource 546)

Genes assigned to this bin (2):
- aur62029246-ra
- aur62034219-ra

MapMan bin: Protein biosynthesis > organelle machinery > plastidial ribosome biogenesis > large ribosomal subunit proteome > component uL24c
Identifier: 17.6.2.2.22
Parent bin: Protein biosynthesis > organelle machinery > plastidial ribosome biogenesis > large ribosomal subunit proteome
